Protein glycosylation in Streptomyces broussonetiae

Class: Protein modification. Proteins placed by automatic annotation (unreviewed entries).

Other members. Genes: GQF42_19525 (A0A6I6N8U2)
